(R)-pantothenate biosynthesis in Prosthecobacter vanneervenii

Class: Cofactor biosynthesis. Proteins placed by automatic annotation (unreviewed entries).

Sub-pathway: (R)-pantoate from 3-methyl-2-oxobutanoate
Step 1 of 2: 3-methyl-2-oxobutanoate hydroxymethyltransferase (EC 2.1.2.11). Genes: panB (HNQ65_000485, A0A7W7Y798)
  (6R)-5,10-methylene-5,6,7,8-tetrahydrofolate + 3-methyl-2-oxobutanoate + H2O = 2-dehydropantoate + (6S)-5,6,7,8-tetrahydrofolate [RHEA:11824]
Step 2 of 2: 2-dehydropantoate 2-reductase (EC 1.1.1.169). Genes: HNQ65_005257 (A0A7W8DMN0)
  (R)-pantoate + NADP(+) = 2-dehydropantoate + NADPH + H(+) [RHEA:16233]

Sub-pathway: beta-alanine from L-aspartate
Step 1 of 1: aspartate 1-decarboxylase (EC 4.1.1.11). Genes: panD (HNQ65_000235, A0A7W8DIB1)
  L-aspartate + H(+) = beta-alanine + CO2 [RHEA:19497]

Sub-pathway: (R)-pantothenate from (R)-pantoate and beta-alanine
Step 1 of 1: pantoate--beta-alanine ligase (AMP-forming) (EC 6.3.2.1). Genes: panC (HNQ65_002499, A0A7W7YB15)
  (R)-pantoate + beta-alanine + ATP = (R)-pantothenate + AMP + diphosphate + H(+) [RHEA:10912]
